Fatty Acid Degradation in Desulfocarbo indianensis SCBM
Subsystem of EMBL GEMs Desulfocarbo indianensis SCBM, a genome-scale metabolic model of Desulfocarbo indianensis SCBM. It holds 3 reactions and 7 genes.
The model file names no subsystems; reactions are grouped by the subsystem or pathway that their identifiers have in BiGG, VMH, KEGG or MetaCyc, so a group may be only a fragment of its pathway.

1. Acyl-CoA dehydrogenase (butanoyl-CoA) (ACOAD1), EC 1.3.99.2
   Crotonoyl-CoA + H+ + NADH → Butanoyl-CoA + NAD+  (cytosol)
   Genes: WP_049675056.1 or WP_049675770.1 or WP_049676631.1 or WP_049676727.1

2. Acyl-CoA dehydrogenase (hexanoyl-CoA) (ACOAD2), EC 1.3.1.44
   H+ + Trans-Hex-2-enoyl-CoA + NADH → Hexanoyl-CoA (n-C6:0CoA) + NAD+  (cytosol)
   Genes: WP_049675770.1 or WP_049676631.1

3. Fatty acid  CoA ligase  tetradecanoate (FACOAL140)
   ATP + CoA + Tetradecanoate (n-C14:0) → AMP + Diphosphate + Tetradecanoyl-CoA (n-C14:0CoA)  (cytosol)
   Genes: WP_049673791.1 or WP_049674079.1 or WP_049676836.1